MapMan bin: Coenzyme metabolism > tetrapyrrol biosynthesis > protoporphyrin IX formation
Species: Glycine max
Database: MapMan bin assignment (PLAZA 5.0)
Identifier: 7.12.4
Parent bin: Coenzyme metabolism > tetrapyrrol biosynthesis
Child terms with annotated genes: Coenzyme metabolism > tetrapyrrol biosynthesis > protoporphyrin IX formation > uroporphyrinogen III decarboxylase (4); Coenzyme metabolism > tetrapyrrol biosynthesis > protoporphyrin IX formation > coproporphyrinogen III oxidase activities (3); Coenzyme metabolism > tetrapyrrol biosynthesis > protoporphyrin IX formation > protoporphyrinogen IX oxidase (1)

Coenzyme metabolism > tetrapyrrol biosynthesis > protoporphyrin IX formation > uroporphyrinogen III decarboxylase (4):
LOC100817154, LOC100803496, LOC100807032, LOC100800753

Coenzyme metabolism > tetrapyrrol biosynthesis > protoporphyrin IX formation > coproporphyrinogen III oxidase activities (3):
CPX, LOC100779022, Glyma.06G173133

Coenzyme metabolism > tetrapyrrol biosynthesis > protoporphyrin IX formation > protoporphyrinogen IX oxidase (1):
LOC100810190
